2-deoxy-D-ribose 1-phosphate degradation in Clostridium tagluense

Class: Carbohydrate degradation. Proteins placed by automatic annotation (unreviewed entries).

Sub-pathway: D-glyceraldehyde 3-phosphate and acetaldehyde from 2-deoxy-alpha-D-ribose 1-phosphate
Step 2 of 2: deoxyribose-phosphate aldolase (EC 4.1.2.4). Genes: deoC_1 (Ctaglu_08830, A0A401UI77), deoC_2 (Ctaglu_25280, A0A401UMZ5)
  2-deoxy-D-ribose 5-phosphate = D-glyceraldehyde 3-phosphate + acetaldehyde [RHEA:12821]
